Organism: Aphelocoma coerulescens. Proteins placed by automatic annotation (unreviewed entries).

Sub-pathway: selenocysteinyl-tRNA(Sec) from L-seryl-tRNA(Sec) (archaeal/eukaryal route)
Step 2 of 2: O-phospho-L-seryl-tRNA(Sec):L-selenocysteinyl-tRNA synthase (EC 2.9.1.2). Genes: Sepsecs (APHCOE_R10226, A0A7K7C632)
  O-phospho-L-seryl-tRNA(Sec) + selenophosphate + H2O = L-selenocysteinyl-tRNA(Sec) + 2 phosphate [RHEA:25041]

Pathway: selenocysteinyl-tRNA(Sec) biosynthesis (aminoacyl-trna biosynthesis) in Aphelocoma coerulescens.
